Organism: Zoysia japonica ssp. nagirizaki
Source: MapMan bin assignment (PLAZA 5.0)

Genes assigned to this bin (4):
Zjn_sc00007.1.g07250.1.sm.mkhc Zjn_sc00022.1.g03720.1.sm.mkhc Zjn_sc00155.1.g00420.1.sm.mkhc Zjn_sc00152.1.g00210.1.am.mkhc

MapMan bin: Cell wall organisation > cellulose > cellulose synthase complex (CSC) > microtubule-dependent CSC insertion > regulatory protein (CMU)
Identifier: 21.1.1.4.3
Parent bin: Cell wall organisation > cellulose > cellulose synthase complex (CSC) > microtubule-dependent CSC insertion
